# Lipid metabolism > glycerolipid biosynthesis > phosphatidylethanolamine > CDP-ethanolamine pathway

Organism: Zea mays
Source: MapMan bin assignment (PLAZA 5.0)

Lipid metabolism > glycerolipid biosynthesis > phosphatidylethanolamine > CDP-ethanolamine pathway > serine decarboxylase (1):
LOC103627258

Lipid metabolism > glycerolipid biosynthesis > phosphatidylethanolamine > CDP-ethanolamine pathway > ethanolamine kinase (1):
- LOC100193605 (uncharacterized LOC100193605)

Lipid metabolism > glycerolipid biosynthesis > phosphatidylethanolamine > CDP-ethanolamine pathway > CTP:phosphorylethanolamine cytidylyltransferase (3):
LOC100384780, LOC109942973, LOC103654297

Lipid metabolism > glycerolipid biosynthesis > phosphatidylethanolamine > CDP-ethanolamine pathway > aminoalcohol phosphotransferase (2):
- LOC100285552 (ethanolaminephosphotransferase)
- LOC103625689 (choline/ethanolaminephosphotransferase 1)

Identifier: 5.2.4.1
Parent bin: Lipid metabolism > glycerolipid biosynthesis > phosphatidylethanolamine
Child terms with annotated genes: Lipid metabolism > glycerolipid biosynthesis > phosphatidylethanolamine > CDP-ethanolamine pathway > serine decarboxylase (1); Lipid metabolism > glycerolipid biosynthesis > phosphatidylethanolamine > CDP-ethanolamine pathway > ethanolamine kinase (1); Lipid metabolism > glycerolipid biosynthesis > phosphatidylethanolamine > CDP-ethanolamine pathway > CTP:phosphorylethanolamine cytidylyltransferase (3); Lipid metabolism > glycerolipid biosynthesis > phosphatidylethanolamine > CDP-ethanolamine pathway > aminoalcohol phosphotransferase (2)
